Fructose and mannose metabolism - Falsirhodobacter algicola
KEGG pathway fap00051
Organism: Falsirhodobacter algicola (Prokaryotes > Bacteria > Alphaproteobacteria > Falsirhodobacter)
Genes are placed on KEGG's reference pathway by orthology. The organism may not use every step.
Only part of this genome's gene assignments is listed here.
Class: Metabolism > Carbohydrate metabolism

GDP-Man biosynthesis, Fru-6P => GDP-Man (module M01000, complete in this genome)
1) D-Fructose 6-phosphate <=> D-Mannose 6-phosphate. D-Mannose 6-phosphate <=> D-Fructose 6-phosphate (R00772, EC 5.3.1.8). Catalysed by mannose-1-phosphate guanylyltransferase / mannose-6-phosphate isomerase: GR316_01790, GR316_01830.
2) D-Mannose 6-phosphate <=> D-Mannose 1-phosphate (R01818, EC 5.4.2.8). Catalysed by phosphomannomutase: GR316_11760.
3) D-Mannose 1-phosphate => GDP-mannose. GTP + D-Mannose 1-phosphate <=> Diphosphate + GDP-mannose (R00885, EC 2.7.7.13). Catalysed by mannose-1-phosphate guanylyltransferase / mannose-6-phosphate isomerase: GR316_01790, GR316_01830.

Further reactions
  D-Fructose => D-Fructose 6-phosphate. ATP + D-Fructose <=> ADP + D-Fructose 6-phosphate (R00760, EC 2.7.1.4). Catalysed by fructokinase: GR316_00710.
  D-Fructose 1,6-bisphosphate => D-Fructose 6-phosphate. D-Fructose 1,6-bisphosphate + H2O <=> D-Fructose 6-phosphate + Orthophosphate (R00762, EC 3.1.3.11). Catalysed by fructose-1,6-bisphosphatase II / sedoheptulose-1,7-bisphosphatase: glpX (GR316_00450).
  D-Fructose 1,6-bisphosphate <=> D-Glyceraldehyde 3-phosphate. D-Fructose 1,6-bisphosphate <=> Glycerone phosphate + D-Glyceraldehyde 3-phosphate (R01068, EC 4.1.2.13). Catalysed by fructose-bisphosphate aldolase, class I: GR316_03140.
  D-Glyceraldehyde 3-phosphate <=> Glycerone phosphate (R01015, EC 5.3.1.1). Catalysed by triosephosphate isomerase (TIM): GR316_00690.
  D-Fructose 1-phosphate <=> Glycerone phosphate + D-Glyceraldehyde (R02568, EC 4.1.2.13). Catalysed by fructose-bisphosphate aldolase, class I: GR316_03140.
  D-Mannose => D-Mannose 6-phosphate. Protein N(pi)-phospho-L-histidine + D-Mannose <=> Protein histidine + D-Mannose 6-phosphate (R02630, EC 2.7.1.191). Catalysed by mannose PTS system EIIA component: GR316_09830.
  Mannitol <=> D-Fructose. Mannitol + NAD+ <=> D-Fructose + NADH + H+ (R00868, EC 1.1.1.67). Catalysed by mannitol 2-dehydrogenase: GR316_02440.

Modules complete in this genome
  GDP-Man biosynthesis, Fru-6P => GDP-Man (M01000)
